A KEGG organism pathway
Organism: Acidipropionibacterium acidipropionici ATCC 4875 (Prokaryotes > Bacteria > Actinomycetota > Acidipropionibacterium)
The steps and any description are KEGG's general ones. This genome's genes are matched to them by orthology.

[Reaction sequence 1]
1. Pantothenate => D-4'-Phosphopantothenate. ATP + Pantothenate <=> ADP + D-4'-Phosphopantothenate (R03018, EC 2.7.1.33). Catalysed by type I pantothenate kinase: coaA (PACID_25120).
2. D-4'-Phosphopantothenate => (R)-4'-Phosphopantothenoyl-L-cysteine. CTP + D-4'-Phosphopantothenate + L-Cysteine <=> CMP + Diphosphate + (R)-4'-Phosphopantothenoyl-L-cysteine (R04231, EC 6.3.2.5). Catalysed by phosphopantothenoylcysteine decarboxylase / phosphopantothenate---cysteine ligase: PACID_17670.
3. (R)-4'-Phosphopantothenoyl-L-cysteine => Pantetheine 4'-phosphate. (R)-4'-Phosphopantothenoyl-L-cysteine <=> Pantetheine 4'-phosphate + CO2 (R03269, EC 4.1.1.36). Catalysed by phosphopantothenoylcysteine decarboxylase / phosphopantothenate---cysteine ligase: PACID_17670.
4. Pantetheine 4'-phosphate <=> Dephospho-CoA. ATP + Pantetheine 4'-phosphate <=> Diphosphate + Dephospho-CoA (R03035, EC 2.7.7.3). Catalysed by pantetheine-phosphate adenylyltransferase: PACID_21570.
5. Dephospho-CoA => CoA. ATP + Dephospho-CoA <=> ADP + CoA (R00130, EC 2.7.1.24). Catalysed by dephospho-CoA kinase: coaE (PACID_13050).

[Further reactions]
* 2-Dehydropantoate <=> (R)-Pantoate. (R)-Pantoate + NADP+ <=> 2-Dehydropantoate + NADPH + H+ (R02472, EC 1.1.1.169). Catalysed by 2-dehydropantoate 2-reductase: PACID_01340, PACID_14990, PACID_17130, PACID_28390.
* L-Valine <=> 3-Methyl-2-oxobutanoic acid. L-Valine + 2-Oxoglutarate <=> 3-Methyl-2-oxobutanoic acid + L-Glutamate (R01214, EC 2.6.1.42). Catalysed by branched-chain amino acid aminotransferase: ilvE (PACID_20590).
* CoA + Apo-[acyl-carrier protein] => Acyl-carrier protein + Adenosine 3',5'-bisphosphate. CoA + Apo-[acyl-carrier protein] <=> Adenosine 3',5'-bisphosphate + Acyl-carrier protein (R01625, EC 2.7.8.7). Catalysed by holo-[acyl-carrier protein] synthase: acpS (PACID_25090).
* Pyruvate => (S)-2-Acetolactate. (S)-2-Acetolactate + CO2 <=> 2 Pyruvate (R00226, EC 2.2.1.6). Catalysed by acetolactate synthase I/II/III large subunit: PACID_00370, PACID_20670; acetolactate synthase I/III small subunit: ilvH (PACID_20650).
* (S)-2-Acetolactate => (R)-2,3-Dihydroxy-3-methylbutanoate. (R)-2,3-Dihydroxy-3-methylbutanoate + NADP+ <=> (S)-2-Acetolactate + NADPH + H+ (R04439, EC 1.1.1.86). Catalysed by ketol-acid reductoisomerase: PACID_20640.
* (R)-2,3-Dihydroxy-3-methylbutanoate => 3-Methyl-2-oxobutanoic acid. (R)-2,3-Dihydroxy-3-methylbutanoate <=> 3-Methyl-2-oxobutanoic acid + H2O (R04441, EC 4.2.1.9). Catalysed by dihydroxy-acid dehydratase: PACID_27860.
* Pantetheine => Pantetheine 4'-phosphate. ATP + Pantetheine <=> ADP + Pantetheine 4'-phosphate (R02971, EC 2.7.1.33). Catalysed by type I pantothenate kinase: coaA.
* N-((R)-Pantothenoyl)-L-cysteine => (R)-4'-Phosphopantothenoyl-L-cysteine. ATP + N-((R)-Pantothenoyl)-L-cysteine <=> ADP + (R)-4'-Phosphopantothenoyl-L-cysteine (R04391, EC 2.7.1.33). Catalysed by type I pantothenate kinase: coaA.

Name of this pathway: Pantothenate and CoA biosynthesis - Acidipropionibacterium acidipropionici ATCC 4875
KEGG pathway pbo00770
Class: Metabolism > Metabolism of cofactors and vitamins

[Modules complete in this genome]
* Valine/isoleucine biosynthesis, pyruvate => valine / 2-oxobutanoate => isoleucine (M00019)
* Coenzyme A biosynthesis, pantothenate => CoA (M00120)
